# LOC101497651 targets

Organism: Cicer arietinum
Source: PlantRegMap
Method: promoter motif matches that lie in conserved elements or pass the FunTFBS conservation filter

Targets with a functional binding site (FunTFBS) (34):
LOC101499893, LOC101513659, LOC101491616, LOC101489323, LOC101499097, LOC101509736, LOC101509411, LOC101499659, LOC101503467, LOC105853028, LOC105852768, LOC101512509, LOC101512983, LOC101508615, LOC105851666, LOC105852717, LOC101512481, LOC101509718, LOC101488888, LOC101503559, LOC101488529, LOC101514377, LOC101491893, LOC101501498, LOC101505496,
LOC101499982, LOC101498135, LOC101512508, LOC101492034, LOC101493517, LOC101504550, LOC101511890, LOC101495298, LOC101512924

Targets with a motif in a conserved element (147):
TRNAA-AGC, LOC101499796, LOC101497877, LOC101502907, LOC101493115, LOC101511640, LOC101505214, LOC101511791, LOC101500043, LOC101500875, LOC101509143, LOC101501255, LOC101492499, LOC101512525, LOC101490336, TRNAI-UAU, LOC101509744, LOC101498771, LOC101503240, LOC101515286, LOC105852239, LOC101510110, LOC101493722, LOC101504540, LOC101501992,
LOC101494021, LOC101510618, LOC101508251, LOC101513314, LOC101510385, LOC101507899, LOC101496020, LOC105851716, LOC101506148, LOC101505015, LOC101497066, LOC101499619, LOC101511537, LOC101506332, LOC101513331, LOC101514391, LOC101502028, LOC105851362, LOC101491772, LOC101492633, LOC101492621, LOC101495742, LOC101490269, LOC101506671, LOC101503487,
LOC101493967, LOC105851193, TRNAK-UUU, LOC101488885, LOC101489019, LOC101508028, LOC101501469, LOC101503234, LOC101503522, LOC105852837, LOC105852838, LOC101504314, LOC101490832, LOC101498166, LOC101504084, LOC101499465, LOC101496793, LOC101512152, LOC101488502, LOC101504803, LOC101493118, LOC101492252, LOC105851722, LOC101503976, LOC101490640,
LOC101494431, trnH-GUG, LOC101488235, LOC101506100, LOC101501506, LOC101506850, LOC101498350, LOC101508316, LOC101504134, LOC101499002, LOC101494768, LOC101510818, LOC101498910, LOC101513412, LOC101509791, LOC101495243, LOC101499790, LOC101506653, LOC101509320, LOC101494624, LOC101493563, LOC101500566, LOC101503109, LOC101501057, TRNAT-UGU,
LOC101499313, LOC101510953, LOC101500247, LOC101510230, LOC101500349, LOC101491458, LOC101493043, LOC101514039, LOC101515531, LOC101489478, LOC101501056, LOC101489980, LOC101507544, LOC101514990, LOC101499478, LOC101491851, LOC101491054, LOC101506518, LOC101513258, LOC101513750, LOC101500635, LOC101498170, LOC101505667, LOC101509601, LOC101512475,
LOC101511779, LOC101496344, LOC101500992, LOC101508941, LOC101489638, LOC101502348, LOC101504977, LOC101489677, LOC101503759, LOC101506150, LOC101515720, LOC101502326, LOC101508350, LOC101501004, LOC105851045, LOC101506511, LOC101496331, LOC101490969, LOC101506197, LOC101512710, LOC101493414, LOC101502852

Product: transcription factor bHLH122-like
